One subsystem of EMBL GEMs Desulfuromusa kysingii DSM 7343, a genome-scale metabolic model of Desulfuromusa kysingii DSM 7343: 11 reactions and 21 genes.
The model file names no subsystems; reactions are grouped by the subsystem or pathway that their identifiers have in BiGG, VMH, KEGG or MetaCyc, so a group may be only a fragment of its pathway.

- 2 Fe3+ [extracellular space] + Ubiquinol [cytosol] → 2 Fe2+ [extracellular space] + 2 H+ [extracellular space] + Ubiquinone [cytosol]. Quinon:iron(III) oxidoreductase, no gene assigned.
- 2 Flavodoxin reduced + H+ + NADH + 2 NADP+ ⇌ 2 Flavodoxin semi oxidized + NAD+ + 2 NADPH in the cytosol. Flavodoxin : nadp reductase, encoded by WP_092343986.1 and WP_092343987.1.
- H+ + NADH + 2 NADP+ + Ferredoxin (reduced form 4:2) → NAD+ + 2 NADPH + Ferredoxin (oxidized form 4:2) in the cytosol. Ferredoxin : nadp reductase, encoded by WP_092343986.1 and WP_092343987.1.
- FADH2 + 2 NAD+ + Ferredoxin (reduced form 4:2) ⇌ FAD + 2 NADH + Ferredoxin (oxidized form 4:2) in the cytosol. NAD:FAD oxidoreductase, encoded by (WP_092343967.1 and WP_092343968.1) or (WP_092348946.1 and WP_092348949.1).
- 4 H+ [cytosol] + 0.5 O2 [cytosol] + 2 Ferrocytochrome C [cytosol] → H2O [cytosol] + 2 H+ [periplasm] + 2 Ferricytochrome c [cytosol]. Cytochrome-c oxidase (2 protons translocated) periplasm (EC 1.9.3.1), encoded by WP_092344332.1 and WP_092344333.1 and WP_092344334.1 and WP_092344335.1.
- Ferrocytochrome c C42H53FeN8O6S2 + Ferricytochrome c ⇌ Ferricytochrome b + Ferrocytochrome C in the cytosol. Cytochrome b Cytochrome c electron transfer, no gene assigned.
- Menaquinol 8 [cytosol] + 2 Ferricytochrome b [cytosol] → Menaquinone 8 [cytosol] + 2 H+ [periplasm] + 2 Ferrocytochrome c C42H53FeN8O6S2 [cytosol]. Cytochrome b Menaquinone oxidoreductase, encoded by WP_092347322.1.
- FADH2 + Menaquinone 8 → FAD + Menaquinol 8 in the cytosol. Menaquinone:FAD oxidoreductase, encoded by (WP_092343967.1 and WP_092343968.1 and WP_092343969.1) or (WP_092343967.1 and WP_092343968.1 and WP_092346945.1).
- H+ [cytosol] + Menaquinol 8 [cytosol] + 2 Ferricytochrome c [cytosol] → Menaquinone 8 [cytosol] + 3 H+ [periplasm] + 2 Ferrocytochrome C [cytosol]. Menaquinone cytochrome oxidoreductase (periplasmic) 3 proton translocated / 2e-, encoded by WP_092349536.1 and WP_092349539.1 and WP_092349542.1 and WP_092349545.1 and WP_092349548.1 and WP_092349551.1.
- NADH + 2 Rubredoxin oxidized → H+ + NAD+ + 2 Rubredoxin reduced in the cytosol. Rubredoxin oxidoreductase, encoded by WP_092344364.1 and WP_092349000.1.
- 4 H+ + O2 + 4 Rubredoxin reduced → 2 H2O + 4 Rubredoxin oxidized in the cytosol. Rubredoxin oxygen reductase, no gene assigned.

Genes: WP_092344332.1, WP_092344333.1, WP_092344334.1, WP_092344335.1, WP_092347322.1, WP_092349536.1, WP_092349539.1, WP_092349542.1, WP_092349545.1, WP_092349548.1, WP_092349551.1, WP_092343967.1, WP_092343968.1, WP_092343969.1, WP_092346945.1, WP_092343986.1, WP_092343987.1, WP_092348946.1, WP_092348949.1, WP_092344364.1, WP_092349000.1

Subsystem: Energy Metabolism